Tryptophan metabolism - Trichomycterus rosablanca
KEGG pathway trn00380
Organism: Trichomycterus rosablanca (Eukaryotes > Animals > Fishes > Siluriformes)
Genes are placed on KEGG's reference pathway by orthology. The organism may not use every step.
Class: Metabolism > Amino acid metabolism

Tryptophan metabolism, tryptophan => kynurenine => 2-aminomuconate (module M00038, complete in this genome)
(1) L-Tryptophan => L-Formylkynurenine. L-Tryptophan + Oxygen <=> L-Formylkynurenine (R00678, EC 1.13.11.11, 1.13.11.52). Catalysed by tryptophan 2,3-dioxygenase: tdo2b (134331174); indoleamine 2,3-dioxygenase: ido1 (134318409).
(2) L-Formylkynurenine => L-Kynurenine. L-Formylkynurenine + H2O <=> Formate + L-Kynurenine (R01959, EC 3.5.1.9). Catalysed by arylformamidase: afmid (134331419).
(3) L-Kynurenine => 3-Hydroxy-L-kynurenine. L-Kynurenine + Oxygen + NADPH + H+ <=> 3-Hydroxy-L-kynurenine + NADP+ + H2O (R01960, EC 1.14.13.9). Catalysed by kynurenine 3-monooxygenase: 134314605.
(4) 3-Hydroxy-L-kynurenine => 3-Hydroxyanthranilate. 3-Hydroxy-L-kynurenine + H2O <=> 3-Hydroxyanthranilate + L-Alanine (R02668, EC 3.7.1.3). Catalysed by kynureninase: kynu (134316518).
(5) 3-Hydroxyanthranilate => 2-Amino-3-carboxymuconate semialdehyde. 3-Hydroxyanthranilate + Oxygen <=> 2-Amino-3-carboxymuconate semialdehyde (R02665, EC 1.13.11.6). Catalysed by 3-hydroxyanthranilate 3,4-dioxygenase: haao (134315013).
(6) 2-Amino-3-carboxymuconate semialdehyde => 2-Aminomuconate semialdehyde. 2-Amino-3-carboxymuconate semialdehyde <=> 2-Aminomuconate semialdehyde + CO2 (R04323, EC 4.1.1.45). Catalysed by aminocarboxymuconate-semialdehyde decarboxylase: acmsd (134324637).
(7) 2-Aminomuconate semialdehyde => 2-Aminomuconate. 2-Aminomuconate semialdehyde + NAD+ + H2O <=> 2-Aminomuconate + H+ + NADH (R03889, EC 1.2.1.32). Catalysed by aminomuconate-semialdehyde dehydrogenase: aldh8a1 (134333713).

Melatonin biosynthesis, animals, tryptophan => serotonin => melatonin (module M00037, complete in this genome)
(1) L-Tryptophan => 5-Hydroxy-L-tryptophan. Tetrahydrobiopterin + L-Tryptophan + Oxygen <=> 5-Hydroxy-L-tryptophan + Dihydrobiopterin + H2O (R01814, EC 1.14.16.4). Catalysed by tryptophan 5-monooxygenase: tph1b (134303919), tph1a (134321589), tph2 (134323264).
(2) 5-Hydroxy-L-tryptophan => Serotonin. 5-Hydroxy-L-tryptophan <=> Serotonin + CO2 (R02701, EC 4.1.1.28). Catalysed by aromatic-L-amino-acid/L-tryptophan decarboxylase: ddc (134310277).
(3) Serotonin => N-Acetylserotonin. Acetyl-CoA + Serotonin <=> CoA + N-Acetylserotonin (R02911, EC 2.3.1.87). Catalysed by arylalkylamine N-acetyltransferase: aanat2 (134301211), aanat1 (134316555).
(4) N-Acetylserotonin => Melatonin. S-Adenosyl-L-methionine + N-Acetylserotonin <=> S-Adenosyl-L-homocysteine + Melatonin (R03130, EC 2.1.1.4). Catalysed by acetylserotonin O-methyltransferase: asmt (134324258), asmt2 (134325201).

Further reactions
  L-Tryptophan => Tryptamine. L-Tryptophan <=> Tryptamine + CO2 (R00685, EC 4.1.1.105, 4.1.1.28). Catalysed by aromatic-L-amino-acid/L-tryptophan decarboxylase: ddc.
  3-Hydroxyanthranilate => Cinnavalininate. 2 3-Hydroxyanthranilate + 4 Oxygen <=> Cinnavalininate + 2 Superoxide + 2 Hydrogen peroxide + 2 H+ (R02670, EC 1.11.1.6). Catalysed by catalase: cat (134312041).
  Indole-3-acetaldehyde => Indole-3-acetate. Indole-3-acetaldehyde + NAD+ + H2O <=> Indole-3-acetate + NADH + H+ (R02678, EC 1.2.1.3). Catalysed by aldehyde dehydrogenase (NAD+): aldh16a1 (134300071), aldh3a2b (134330432), 134334225, 134334432, 134335114; aldehyde dehydrogenase family 9 member A1: aldh9a1b (134312139), aldh9a1a.1 (134318191); aldehyde dehydrogenase family 7 member A1: aldh7a1 (134332216).
  L-Tryptophan => Indolepyruvate. L-Tryptophan + H2O + Oxygen <=> Indolepyruvate + Ammonia + Hydrogen peroxide (R00677, EC 1.4.3.2). Catalysed by L-amino-acid oxidase: il4i1 (134334274).
  L-Formylkynurenine => Formylanthranilate. L-Formylkynurenine + H2O <=> Formylanthranilate + L-Alanine (R03936, EC 3.7.1.3). Catalysed by kynureninase: kynu.
  Formylanthranilate => Anthranilate. Formylanthranilate + H2O <=> Formate + Anthranilate (R00988, EC 3.5.1.9). Catalysed by arylformamidase: afmid.
  L-Kynurenine => Anthranilate. L-Kynurenine + H2O <=> Anthranilate + L-Alanine (R00987, EC 3.7.1.3). Catalysed by kynureninase: kynu.
  L-Kynurenine => 4-(2-Aminophenyl)-2,4-dioxobutanoate. L-Kynurenine + 2-Oxoglutarate <=> 4-(2-Aminophenyl)-2,4-dioxobutanoate + L-Glutamate (R01956, EC 2.6.1.7). Catalysed by kynurenine---oxoglutarate transaminase / cysteine-S-conjugate beta-lyase / glutamine---phenylpyruvate transaminase: kyat1 (134303201), 134316829; kynurenine/2-aminoadipate aminotransferase: 134311723.
  3-Hydroxy-L-kynurenine => 4-(2-Amino-3-hydroxyphenyl)-2,4-dioxobutanoate. 3-Hydroxy-L-kynurenine + 2-Oxoglutarate <=> 4-(2-Amino-3-hydroxyphenyl)-2,4-dioxobutanoate + L-Glutamate (R04171, EC 2.6.1.7). Catalysed by kynurenine---oxoglutarate transaminase / cysteine-S-conjugate beta-lyase / glutamine---phenylpyruvate transaminase: kyat1, 134316829; kynurenine/2-aminoadipate aminotransferase: 134311723.
  3-Hydroxykynurenamine => 4,8-Dihydroxyquinoline. 3-Hydroxykynurenamine + Oxygen <=> 4,8-Dihydroxyquinoline + Ammonia + Hydrogen peroxide (R04907, EC 1.4.3.4). Catalysed by monoamine oxidase: maoa (134324149), si:ch211-127i16.2 (134332654).
  2-Oxoadipate => Glutaryl-CoA. 2-Oxoadipate + CoA + NAD+ <=> Glutaryl-CoA + CO2 + NADH + H+ (R01933, EC 1.2.1.-). Catalysed by dihydrolipoyl dehydrogenase: dldh (134310632); 2-oxoglutarate dehydrogenase E2 component (dihydrolipoamide succinyltransferase): dlst (134325406); 2-oxoadipate dehydrogenase E1 component: dhtkd1 (134311640).
  Glutaryl-CoA => Crotonoyl-CoA. Glutaryl-CoA + Electron-transferring flavoprotein <=> Crotonoyl-CoA + Reduced electron-transferring flavoprotein + CO2 (R02488, EC 1.3.8.6). Catalysed by glutaryl-CoA dehydrogenase: gcdhb (134336083).
  Crotonoyl-CoA => (S)-3-Hydroxybutanoyl-CoA. (S)-3-Hydroxybutanoyl-CoA <=> Crotonoyl-CoA + H2O (R03026, EC 4.2.1.17). Catalysed by enoyl-CoA hydratase: echs1 (134314286); enoyl-CoA hydratase / 3-hydroxyacyl-CoA dehydrogenase / 3,2-trans-enoyl-CoA isomerase: ehhadh (134324607); enoyl-CoA hydratase / long-chain 3-hydroxyacyl-CoA dehydrogenase: hadhaa (134319837), hadhab (134325601).
  (S)-3-Hydroxybutanoyl-CoA => Acetoacetyl-CoA. (S)-3-Hydroxybutanoyl-CoA + NAD+ <=> Acetoacetyl-CoA + NADH + H+ (R01975, EC 1.1.1.35). Catalysed by 3-hydroxyacyl-CoA dehydrogenase: hadh (134314640); enoyl-CoA hydratase / 3-hydroxyacyl-CoA dehydrogenase / 3,2-trans-enoyl-CoA isomerase: ehhadh.
  Acetoacetyl-CoA => Acetyl-CoA. 2 Acetyl-CoA <=> CoA + Acetoacetyl-CoA (R00238, EC 2.3.1.9). Catalysed by acetyl-CoA C-acetyltransferase: acat2 (134320727), acat1 (134332609).
  5-Hydroxy-L-tryptophan => 5-Hydroxy-N-formylkynurenine. 5-Hydroxy-L-tryptophan + Oxygen <=> 5-Hydroxy-N-formylkynurenine (R02702, EC 1.13.11.52). Catalysed by indoleamine 2,3-dioxygenase: ido1.
  5-Hydroxy-N-formylkynurenine => 5-Hydroxykynurenine. 5-Hydroxy-N-formylkynurenine + H2O <=> 5-Hydroxykynurenine + Formate (R04911, EC 3.5.1.9). Catalysed by arylformamidase: afmid.
  5-Hydroxykynurenine => 5-Hydroxykynurenamine. 5-Hydroxykynurenamine + CO2 <=> 5-Hydroxykynurenine (R04909, EC 4.1.1.28). Catalysed by aromatic-L-amino-acid/L-tryptophan decarboxylase: ddc.
  5-Hydroxykynurenamine => 4,6-Dihydroxyquinoline. 5-Hydroxykynurenamine + H2O + Oxygen <=> 4,6-Dihydroxyquinoline + Ammonia + Hydrogen peroxide + H2O (R04908, EC 1.4.3.4). Catalysed by monoamine oxidase: maoa, si:ch211-127i16.2.
  Serotonin => 5-Hydroxyindoleacetaldehyde. Serotonin + H2O + Oxygen <=> 5-Hydroxyindoleacetaldehyde + Ammonia + Hydrogen peroxide (R02908, EC 1.4.3.4). Catalysed by monoamine oxidase: maoa, si:ch211-127i16.2.
  5-Hydroxyindoleacetaldehyde => 5-Hydroxyindoleacetate. 5-Hydroxyindoleacetaldehyde + NAD+ + H2O <=> 5-Hydroxyindoleacetate + H+ + NADH (R04903, EC 1.2.1.3). Catalysed by aldehyde dehydrogenase (NAD+): aldh16a1, aldh3a2b, 134334225, 134334432, 134335114; aldehyde dehydrogenase family 9 member A1: aldh9a1b, aldh9a1a.1; aldehyde dehydrogenase family 7 member A1: aldh7a1.
  5-Hydroxyindoleacetate => 5-Methoxyindoleacetate. S-Adenosyl-L-methionine + 5-Hydroxyindoleacetate <=> S-Adenosyl-L-homocysteine + 5-Methoxyindoleacetate (R04905, EC 2.1.1.4). Catalysed by acetylserotonin O-methyltransferase: asmt, asmt2.
  5-Hydroxyindoleacetaldehyde => 5-Hydroxyindoleacetate. 5-Hydroxyindoleacetaldehyde + Oxygen + H2O <=> 5-Hydroxyindoleacetate + Hydrogen peroxide (R04904, EC 1.2.3.1). Catalysed by aldehyde oxidase: aox6 (134304379).
  Serotonin => Formyl-5-hydroxykynurenamine. Serotonin + Oxygen <=> Formyl-5-hydroxykynurenamine (R02909, EC 1.13.11.52). Catalysed by indoleamine 2,3-dioxygenase: ido1.
  Melatonin => Formyl-N-acetyl-5-methoxykynurenamine. Melatonin + Oxygen <=> Formyl-N-acetyl-5-methoxykynurenamine (R03628, EC 1.13.11.52). Catalysed by indoleamine 2,3-dioxygenase: ido1.
  Melatonin => 6-Hydroxymelatonin. Melatonin + [Reduced NADPH---hemoprotein reductase] + Oxygen <=> 6-Hydroxymelatonin + [Oxidized NADPH---hemoprotein reductase] + H2O (R03629, EC 1.14.14.1). Catalysed by cytochrome P450 family 1 subfamily B1: cyp1b1 (134315182).
  Tryptamine => Indole-3-acetaldehyde. Tryptamine + H2O + Oxygen <=> Indole-3-acetaldehyde + Ammonia + Hydrogen peroxide (R02173, EC 1.4.3.22, 1.4.3.4). Catalysed by monoamine oxidase: maoa, si:ch211-127i16.2; diamine oxidase: aoc1 (134310465).

Modules complete in this genome
  Melatonin biosynthesis, animals, tryptophan => serotonin => melatonin (M00037)
  Tryptophan metabolism, tryptophan => kynurenine => 2-aminomuconate (M00038)
